Organism: Petunia axillaris
Source: MapMan bin assignment (PLAZA 5.0)

Genes assigned to this bin (2):
- Peaxi162Scf00588g00111
- Peaxi162Scf00625g00027

MapMan bin: Cellular respiration > oxidative phosphorylation > NADH dehydrogenase complex > module P (proton translocation) > component ND3/NQO7
Identifier: 2.4.1.3.3
Parent bin: Cellular respiration > oxidative phosphorylation > NADH dehydrogenase complex > module P (proton translocation)
